One subsystem of EMBL GEMs Gramella forsetii KT0803, a genome-scale metabolic model of Gramella forsetii KT0803: 20 reactions and 20 genes.
The model file names no subsystems; reactions are grouped by the subsystem or pathway that their identifiers have in BiGG, VMH, KEGG or MetaCyc, so a group may be only a fragment of its pathway.

1. 3-deoxy-D-arabino-heptulosonate 7-phosphate synthetase, EC 2.5.1.54
   D-Erythrose 4-phosphate + H2O + Phosphoenolpyruvate → 2-Dehydro-3-deoxy-D-arabino-heptonate 7-phosphate + Phosphate  (cytosol)
   Genes: WP_011708267.1

2. 3-dehydroquinate synthase, EC 4.2.3.4
   2-Dehydro-3-deoxy-D-arabino-heptonate 7-phosphate → 3-Dehydroquinate + Phosphate  (cytosol)
   Genes: WP_011709377.1 or WP_011710269.1

3. 3-dehydroquinate dehydratase, irreversible, EC 4.2.1.10
   3-Dehydroquinate → 3-Dehydroshikimate + H2O  (cytosol)
   Genes: WP_011709745.1

4. Shikimate dehydrogenase, EC 1.1.1.282
   3-Dehydroshikimate + H+ + NADPH ⇌ NADP+ + Shikimate  (cytosol)
   Genes: WP_011708680.1

5. Shikimate kinase, EC 2.7.1.71
   ATP + Shikimate → ADP + H+ + Shikimate 5-phosphate  (cytosol)
   Genes: WP_011710269.1

6. 3-phosphoshikimate 1-carboxyvinyltransferase, EC 2.5.1.19
   Phosphoenolpyruvate + Shikimate 5-phosphate ⇌ 5-O-(1-Carboxyvinyl)-3-phosphoshikimate + Phosphate  (cytosol)
   Genes: WP_011708275.1

7. Chorismate synthase, EC 4.2.3.5
   5-O-(1-Carboxyvinyl)-3-phosphoshikimate → Chorismate + Phosphate  (cytosol)
   Genes: WP_011709508.1

8. Anthranilate synthase, EC 4.1.3.27
   Chorismate + L-Glutamine → Anthranilate + L-Glutamate + H+ + Pyruvate  (cytosol)
   Genes: WP_011710527.1 or WP_011710529.1 or (WP_011710527.1 and WP_049792134.1)

9. Anthranilate phosphoribosyltransferase, EC 2.4.2.18
   Anthranilate + 5-Phospho-alpha-D-ribose 1-diphosphate → Diphosphate + N-(5-Phospho-D-ribosyl)anthranilate  (cytosol)
   Genes: WP_011710527.1 or WP_011710529.1

10. Phosphoribosylanthranilate isomerase (irreversible), EC 5.3.1.24
   N-(5-Phospho-D-ribosyl)anthranilate → 1-(2-Carboxyphenylamino)-1-deoxy-D-ribulose 5-phosphate  (cytosol)
   Genes: WP_011710531.1

11. Indole-3-glycerol-phosphate synthase, EC 4.1.1.48
   1-(2-Carboxyphenylamino)-1-deoxy-D-ribulose 5-phosphate + H+ → C'-(3-Indolyl)-glycerol 3-phosphate + CO2 + H2O  (cytosol)
   Genes: WP_011710530.1 or WP_011710531.1

12. Tryptophan synthase (indoleglycerol phosphate), EC 4.2.1.20
   C'-(3-Indolyl)-glycerol 3-phosphate + L-Serine → Glyceraldehyde 3-phosphate + H2O + L-Tryptophan  (cytosol)
   Genes: WP_011710533.1 or (WP_011710532.1 and WP_011710533.1)

13. Tryptophan synthase (indoleglycerol phosphate), EC 4.2.1.20
   C'-(3-Indolyl)-glycerol 3-phosphate → Glyceraldehyde 3-phosphate + Indole  (cytosol)
   Genes: WP_011710533.1

14. Tryptophan synthase (indole), EC 4.2.1.20
   Indole + L-Serine → H2O + L-Tryptophan  (cytosol)
   Genes: WP_011710532.1

15. Phenylalanine transaminase, EC 2.6.1.9
   2-Oxoglutarate + L-Phenylalanine ⇌ L-Glutamate + Phenylpyruvate  (cytosol)
   Genes: WP_011708265.1 or WP_011708314.1 or WP_011710779.1 or WP_011710996.1

16. Tyrosine transaminase, EC 2.6.1.1, 2.6.1.5, 2.6.1.57
   2-Oxoglutarate + L-Tyrosine ⇌ 3-(4-Hydroxyphenyl)pyruvate + L-Glutamate  (cytosol)
   Genes: WP_011708265.1 or WP_011708314.1 or WP_011710779.1 or WP_011710996.1

17. Indolepyruvate ferredoxin oxidoreductase (phenylpyvurate)
   CoA + Phenylpyruvate + Ferredoxin (oxidized form 4:2) ⇌ CO2 + H+ + Phenylacetyl-CoA + Ferredoxin (reduced form 4:2)  (cytosol)

18. Chorismate mutase, EC 5.4.99.5
   Chorismate → Prephenate  (cytosol)
   Genes: WP_011708264.1 or WP_011708267.1

19. Prephenate dehydrogenase, EC 1.3.1.12
   NAD+ + Prephenate → 3-(4-Hydroxyphenyl)pyruvate + CO2 + NADH  (cytosol)
   Genes: WP_011708266.1

20. Prephenate dehydratase, EC 4.2.1.91
   H+ + Prephenate → CO2 + H2O + Phenylpyruvate  (cytosol)
   Genes: WP_011708264.1

Genes: WP_011710527.1, WP_011710529.1, WP_049792134.1, WP_011708264.1, WP_011708267.1, WP_011709508.1, WP_011709377.1, WP_011710269.1, WP_011709745.1, WP_011710530.1, WP_011710531.1, WP_011708265.1, WP_011708314.1, WP_011710779.1, WP_011710996.1, WP_011708266.1, WP_011708275.1, WP_011708680.1, WP_011710533.1, WP_011710532.1

Subsystem: Tyrosine, Tryptophan, and Phenylalanine Metabolism